# Nitrogen metabolism - Pyrococcus abyssi
KEGG pathway pab00910
Organism: Pyrococcus abyssi (Prokaryotes > Archaea > Methanobacteriota > Pyrococcus)
Projected from a reference pathway through KEGG orthologs, so not all of it need apply to this organism.
Class: Metabolism > Energy metabolism

The biological process of the nitrogen cycle is a complex interplay among different microorganisms catalyzing different reactions, where nitrogen is found in various oxidation states ranging from +5 in nitrate to -3 in ammonia. The core nitrogen cycle involves four reduction pathways and two oxidation pathways. Nitrogen fixation is the process of reducing atmospheric molecular nitrogen to ammonia, a biologically useful reduced form incorporated into amino acids and other vital compounds. The ability of fixing atmospheric nitrogen by the nitrogenase enzyme complex is present in restricted prokaryotes (diazotrophs). The other reduction pathways are assimilatory nitrate reduction and dissimilatory nitrate reduction both for conversion to ammonia, and denitrification. Denitrification is a respiration in which nitrate or nitrite is reduced as a terminal electron acceptor under low oxygen or anoxic conditions, producing gaseous nitrogen compounds (N2, NO and N2O) to the atmosphere. The two oxidation pathways are nitrification and anaerobic ammonium oxidation (anammox). Nitrification is the oxidation of ammonia (NH3) with oxygen into nitrite followed by the oxidation of nitrite into nitrate. The first step is performed by ammonia-oxidizing microorganisms (e.g., Nitrosomonas and Nitrosococcus) and the second step by nitrite-oxidizing microorganisms (e.g., Nitrobacter). Anammox is a biochemical process of oxidizing ammonium (NH4+) into dinitrogen gas (N2) using nitrite as an electron acceptor. It occurs in the anammoxosome, a membrane bound compartment inside the cytoplasm, of anammox bacteria (e.g., Planctomycetes).

Reactions
- Carbamoyl phosphate => Carbamate. ATP + Carbamate <=> ADP + Carbamoyl phosphate (R01395, EC 2.7.2.2). Catalysed by carbamate kinase: cpa (PAB0593).
- Ammonia => L-Glutamine. ATP + L-Glutamate + Ammonia <=> ADP + Orthophosphate + L-Glutamine (R00253, EC 6.3.1.2). Catalysed by glutamine synthetase: PAB1292.
- L-Glutamate <=> Ammonia. L-Glutamate + NAD+ + H2O <=> 2-Oxoglutarate + Ammonia + NADH + H+ (R00243, EC 1.4.1.3). Catalysed by glutamate dehydrogenase (NAD(P)+): gdh (PAB0391).
- L-Glutamate <=> Ammonia. L-Glutamate + NADP+ + H2O <=> 2-Oxoglutarate + Ammonia + NADPH + H+ (R00248, EC 1.4.1.13, 1.4.1.3). Catalysed by glutamate dehydrogenase (NAD(P)+): gdh; glutamate synthase (NADPH) small chain: PAB1214.
- L-Glutamine => L-Glutamate. 2 L-Glutamate + NADP+ <=> L-Glutamine + 2-Oxoglutarate + NADPH + H+ (R00114, EC 1.4.1.13). Catalysed by glutamate synthase (NADPH) small chain: PAB1214.
- Hydroxylamine => Ammonia. Ammonia + NAD+ + H2O <=> Hydroxylamine + NADH + H+ (R00143, EC 1.7.99.1). Catalysed by hydroxylamine reductase: PAB1707.
